Protoheme biosynthesis in Glycomyces harbinensis

Class: Porphyrin-containing compound metabolism. Proteins placed by automatic annotation (unreviewed entries).

Member: coproporphyrinogen III oxidase (coproporphyrin-forming) (EC 1.3.3.15). Genes: SAMN05216270_103298 (A0A1G6U5E2)
  coproporphyrinogen III + 3 O2 = coproporphyrin III + 3 H2O2 [RHEA:43436]
Member: coproporphyrin ferrochelatase (EC 4.99.1.9). Genes: cpfC (SAMN05216270_106183, A0A1G6WS38)
  Fe-coproporphyrin III + 2 H(+) = coproporphyrin III + Fe(2+) [RHEA:49572]
